# Ncstn
Organism: Rattus norvegicus (translated from human by orthology)
Evidence: text mining, prediction, high-throughput screens or automatic expansion of pathway diagrams; not curated as such by hand
Identifier: Q8CGU6
Protein name: Nicastrin

Text-mined or predicted regulation:
Transcription factors without a cited paper, each regulates transcription of Ncstn: A0A8I5ZMQ8, A6IHU9, Ets1, Fos, Hnf4a, Spi1 [PAZAR, DoRothEA confidence D]; Elk1 [JASPAR, ReMap, DoRothEA confidence C]